Organism: Homo sapiens

Components:
RRAS (Ras-related protein R-Ras, UniProt P10301)
RAC3 (Ras-related C3 botulinum toxin substrate 3, UniProt P60763)
RAP1B (Ras-related protein Rap-1b, UniProt P61224)
RRAS2 (Ras-related protein R-Ras2, UniProt P62070)
RAB1A (Ras-related protein Rab-1A, UniProt P62820)
RAP1A (Ras-related protein Rap-1A, UniProt P62834)

hu.MAP: huMAP3_08271.1
Evidence: machine learning method evidence used in automatic assertion (ECO:0008004)

Complex: Predicted complex RAB1A-RAC3-RAP1A-RAP1B and others
Complex Portal accession: CPX-15699